Path2Models BMID000000142356: Arginine and proline metabolism
Organism: Streptomyces hygroscopicus subsp. jinggangensis (strain 5008)
49 reactions and 61 genes.
The model assigns no subsystems; reactions are grouped by the KEGG pathway of their KEGG reaction, so a group may be only a fragment of its pathway. Arrows are two-way because the pipeline did not curate directions.

reaction | equation | compartment | EC | gene rule | PMID
L-Glutamate:ammonia ligase (ADP-forming) | H(+) + L-glutamine zwitterion + ADP + phosphate <-> NH4(+) + ATP + L-glutamate | intracellular | 6.3.1.2 | SHJG_1789 or SHJG_3049 or SHJG_3687 or SHJG_3702 or SHJG_3730 or SHJG_7685 or SHJG_2303 | -
L-glutamate:NAD+ oxidoreductase (deaminating) | H2O + NAD(+) + L-glutamate <-> H(+) + NADH(2-) + NH4(+) + 2-oxoglutarate | intracellular | 1.4.1.2, 1.4.1.3, 1.4.1.4 | SHJG_4463 or SHJG_7666 or SHJG_3440 or SHJG_3501 or SHJG_3502 | -
L-Glutamate:NADP+ oxidoreductase (deaminating) | H2O + NADP(+) + L-glutamate <-> H(+) + NH4(+) + 2-oxoglutarate + NADPH | intracellular | 1.4.1.13, 1.4.1.2, 1.4.1.3, 1.4.1.4 | SHJG_7666 or SHJG_3440 or SHJG_3501 or SHJG_3502 or SHJG_4463 | -
L-Ornithine:2-oxo-acid aminotransferase | L-ornithinium(1+) + 2-oxoglutarate <-> L-glutamic 5-semialdehyde zwitterion + L-glutamate | intracellular | 2.6.1.13 | SHJG_2658 or SHJG_5965 or SHJG_7659 | -
L-Glutamate 5-semialdehyde:NAD+ oxidoreductase | H2O + L-glutamic 5-semialdehyde zwitterion + NAD(+) <-> 2 H(+) + NADH(2-) + L-glutamate | intracellular | 1.5.1.12 | SHJG_6617 | -
L-Glutamine amidohydrolase | H2O + L-glutamine zwitterion <-> NH4(+) + L-glutamate | intracellular | 1.4.1.13, 1.4.7.1, 3.5.1.2, 3.5.1.38, 4.3.3.6, 6.3.5.4, 6.3.5.5 | SHJG_2303 or SHJG_1789 or SHJG_3049 or SHJG_3687 or SHJG_3702 or SHJG_3730 or SHJG_7685 | -
(S)-1-pyrroline-5-carboxylate:NAD+ oxidoreductase | 2 H2O + (S)-1-pyrroline-5-carboxylate + NAD(+) <-> H(+) + NADH(2-) + L-glutamate | intracellular | 1.5.1.-, 1.5.1.12 | SHJG_6617 | -
(S)-1-pyrroline-5-carboxylate:NADP+ oxidoreductase | 2 H2O + (S)-1-pyrroline-5-carboxylate + NADP(+) <-> H(+) + NADPH + L-glutamate | intracellular | 1.5.1.12 | SHJG_6617 | -
acetyl-CoA:L-glutamate N-acetyltransferase | H(+) + CoA + N-acetyl-L-glutamate(2-) <-> acetyl-CoA(4-) + L-glutamate | intracellular | 2.1.4.1, 2.3.1.1 | SHJG_3011 or SHJG_5562 | -
acetyl-CoA:putrescine N-acetyltransferase | H(+) + N-acetylputrescinium + CoA <-> putrescine + acetyl-CoA(4-) | intracellular | 2.3.1.57 | SHJG_6419 | -
S-adenosylmethioninamine:putrescine 3-aminopropyltransferase | H(+) + spermidine(3+) + 5'-S-methyl-5'-thioadenosine <-> putrescine + S-adenosylmethioninaminium | intracellular | 2.5.1.16 | SHJG_5382 | -
S-adenosylmethioninamine:spermidine 3-aminopropyltransferase | H(+) + 5'-S-methyl-5'-thioadenosine + spermine(4+) <-> spermidine(3+) + S-adenosylmethioninaminium | intracellular | 2.5.1.16, 2.5.1.22 | SHJG_5382 | -
Agmatine amidinohydrolase | H2O + agmatinium(2+) <-> urea + putrescine | intracellular | 3.5.3.11 | SHJG_4269 | -
N-Carbamoylputrescine amidohydrolase | 2 H(+) + N-carbamoylputrescinium(1+) + H2O <-> putrescine + CO(2) + NH4(+) | intracellular | 3.5.1.53 | SHJG_7398 or SHJG_7401 | -
Urea amidohydrolase | 2 H(+) + urea + H2O <-> CO(2) + 2 NH4(+) | intracellular | 3.5.1.5 | SHJG_2668 or SHJG_2669 or SHJG_2670 or SHJG_6626 or SHJG_6627 | -
ATP:carbamate phosphotransferase | 2 H(+) + carbamoyl phosphate(2-) + ADP <-> CO(2) + NH4(+) + ATP | intracellular | 2.7.2.2 | SHJG_1496 | -
L-ornithine carboxy-lyase (putrescine-forming) | H(+) + L-ornithinium(1+) <-> putrescine + CO(2) | intracellular | 4.1.1.17 | SHJG_7056 | -
Carbon-dioxide:ammonia ligase (ADP-forming,carbamate-phosphorylating) | 3 H(+) + carbamoyl phosphate(2-) + 2 ADP + phosphate <-> CO(2) + NH4(+) + H2O + 2 ATP | intracellular | 6.3.4.16 | SHJG_1496 | -
4-Guanidinobutanamide amidohydrolase | H2O + 4-guanidiniumylbutanamide(1+) <-> 4-guanidinobutanoic acid zwitterion + NH4(+) | intracellular | 3.5.1.4 | SHJG_7847 or SHJG_7903 | -
Agmatine iminohydrolase | H2O + agmatinium(2+) <-> N-carbamoylputrescinium(1+) + NH4(+) | intracellular | 3.5.3.12 | SHJG_6628 | -
N-Acetylputrescine:oxygen oxidoreductase(deaminating)(flavin-containing) | H(+) + NH4(+) + 4-acetamidobutanal + hydrogen peroxide <-> H(+) + N-acetylputrescinium + H2O + dioxygen | intracellular | 1.4.3.4 | SHJG_1603 or SHJG_4807 | -
N-Acetylputrescine acetylhydrolase | putrescine + acetate <-> N-acetylputrescinium + H2O | intracellular | 3.5.1.62 | SHJG_6419 | -
L-Arginine,NADPH:oxygen oxidoreductase (nitric-oxide-forming) | 4 H2O + 2 L-citrulline zwitterion + 2 nitric oxide + 3 NADP(+) <-> H(+) + 4 dioxygen + 3 NADPH + 2 L-argininium(1+) | intracellular | 1.14.13.165, 1.14.13.39 | SHJG_1494 or SHJG_7037 | -
2-(Nomega-L-arginino)succinate arginine-lyase (fumarate-forming) | L-argininium(1+) + fumarate(2-) <-> (N(omega)-L-arginino)succinate(1-) | intracellular | 4.3.2.1 | SHJG_0603 or SHJG_2994 | -
L-Citrulline:L-aspartate ligase (AMP-forming) | H(+) + diphosphate(3-) + AMP + (N(omega)-L-arginino)succinate(1-) <-> L-citrulline zwitterion + ATP + L-aspartate(1-) | intracellular | 6.3.4.5 | SHJG_2995 | -
Carbamoyl-phosphate:L-ornithine carbamoyltransferase | H(+) + L-citrulline zwitterion + phosphate <-> L-ornithinium(1+) + carbamoyl phosphate(2-) | intracellular | 2.1.3.3 | SHJG_1495 or SHJG_7038 | -
N2-Acetyl-L-ornithine:L-glutamate N-acetyltransferase | L-ornithinium(1+) + N-acetyl-L-glutamate(2-) <-> N(2)-acetyl-L-ornithine zwitterion + L-glutamate | intracellular | 2.3.1.35 | SHJG_3011 | -
N2-Acetyl-L-ornithine amidohydrolase | H2O + N(2)-acetyl-L-ornithine zwitterion <-> L-ornithinium(1+) + acetate | intracellular | 3.5.1.14, 3.5.1.16 | SHJG_3011 | -
L-ornithine ammonia-lyase (cyclizing; L-proline-forming) | L-ornithinium(1+) <-> L-proline + NH4(+) | intracellular | 4.3.1.12 | SHJG_1668 or SHJG_5940 or SHJG_7060 | -
L-Arginine iminohydrolase | H2O + L-argininium(1+) <-> NH4(+) + L-citrulline zwitterion | intracellular | 3.5.3.15, 3.5.3.6 | SHJG_1494 or SHJG_7037 | -
Creatinine iminohydrolase | H(+) + creatinine + H2O <-> NH4(+) + N-methylhydantoin | intracellular | 3.5.4.1, 3.5.4.21 | SHJG_5762 | -
L-Proline:NAD+ 5-oxidoreductase | H(+) + H(+) + NADH(2-) + (S)-1-pyrroline-5-carboxylate <-> L-proline + NAD(+) | intracellular | 1.5.1.2, 1.5.99.8 | SHJG_5590 or SHJG_6616 | -
trans-4-Hydroxy-L-proline:NAD+ 5-oxidoreductase | H(+) + H(+) + NADH(2-) + 1-pyrroline-3-hydroxy-5-carboxylate <-> NAD(+) + trans-4-hydroxy-L-proline zwitterion | intracellular | 1.5.1.12, 1.5.1.2 | SHJG_5590 | -
trans-4-Hydroxy-L-proline:NADP+ 5-oxidoreductase | H(+) + H(+) + NADPH + 1-pyrroline-3-hydroxy-5-carboxylate <-> NADP(+) + trans-4-hydroxy-L-proline zwitterion | intracellular | 1.5.1.12, 1.5.1.2 | SHJG_5590 | -
trans-4-Hydroxy-L-proline:(acceptor) oxidoreductase | H(+) + FADH2 + 1-pyrroline-3-hydroxy-5-carboxylate <-> trans-4-hydroxy-L-proline zwitterion + FAD | intracellular | 1.5.-.-, 1.5.1.12, 1.5.99.8 | SHJG_5590 | -
N-acetyl-L-glutamate-5-semialdehyde:NADP+ 5-oxidoreductase (phosphrylating) | H(+) + N-acetyl-L-gamma-glutamyl phosphate(3-) + NADPH <-> 2-acetamido-5-oxopentanoate + NADP(+) + phosphate | intracellular | 1.2.1.38 | SHJG_3012 | -
L-Proline:NADP+ 5-oxidoreductase | 2 H(+) + (S)-1-pyrroline-5-carboxylate + NADPH <-> L-proline + NADP(+) | intracellular | 1.5.1.2 | SHJG_5590 or SHJG_6616 | -
L-1-Pyrroline-3-hydroxy-5-carboxylate:NADP+ oxidoreductase | 2 H2O + NADP(+) + 1-pyrroline-3-hydroxy-5-carboxylate <-> H(+) + 4-hydroxy-L-glutamate(1-) + NADPH | intracellular | 1.5.1.12 | SHJG_6617 | -
L-1-Pyrroline-3-hydroxy-5-carboxylate:NAD+ oxidoreductase | 2 H2O + NAD(+) + 1-pyrroline-3-hydroxy-5-carboxylate <-> H(+) + NADH(2-) + 4-hydroxy-L-glutamate(1-) | intracellular | 1.5.1.-, 1.5.1.12 | SHJG_6617 | -
L-erythro-4-Hydroxyglutamate:NAD+ oxidoreductase | H2O + L-4-hydroxyglutamate semialdehyde + NAD(+) <-> 2 H(+) + NADH(2-) + 4-hydroxy-L-glutamate(1-) | intracellular | 1.5.1.12, 1.5.99.8 | SHJG_6617 or SHJG_6616 | -
L-glutamate-5-semialdehyde:NADP+ 5-oxidoreductase (phosphorylating) | H(+) + L-gamma-glutamyl phosphate(2-) + NADPH <-> L-glutamic 5-semialdehyde zwitterion + NADP(+) + phosphate | intracellular | 1.2.1.41 | SHJG_4080 | -
L-proline:(acceptor) oxidoreductase | H(+) + AH2 + (S)-1-pyrroline-5-carboxylate <-> L-proline + an oxidized electron acceptor | intracellular | 1.5.99.8 | SHJG_6616 or SHJG_5590 | -
R00135 | H2O + a peptide <-> L-proline + a peptide | intracellular | 3.4.11.5 | SHJG_1916 or SHJG_8283 | -
ATP:L-glutamate 5-phosphotransferase | ATP + L-glutamate <-> L-gamma-glutamyl phosphate(2-) + ADP | intracellular | 2.7.2.11 | SHJG_4082 | -
putrescine:2-oxoglutarate aminotransferase | putrescine + 2-oxoglutarate <-> 4-ammoniobutanal + L-glutamate | intracellular | 2.6.1.29, 2.6.1.82 | SHJG_0313 | -
Urea:carbon-dioxide ligase (ADP-forming) | H(+) + urea-1-carboxylate + ADP + phosphate <-> urea + ATP + bicarbonate | intracellular | 6.3.4.6 | SHJG_1246 | -
ATP:N-acetyl-L-glutamate 5-phosphotransferase | ATP + N-acetyl-L-glutamate(2-) <-> N-acetyl-L-gamma-glutamyl phosphate(3-) + ADP | intracellular | 2.7.2.8 | SHJG_3010 | -
D-4-Hydroxy-2-oxoglutarate glyoxylate-lyase | pyruvate + glyoxylate <-> D-4-hydroxy-2-oxoglutarate | intracellular | 4.1.1.3, 4.1.2.14, 4.1.3.16 | SHJG_0241 or SHJG_3788 or SHJG_8431 | -
Creatinine amidohydrolase | creatinine + H2O <-> creatine zwitterion | intracellular | 3.5.2.10 | SHJG_0424 or SHJG_2441 | -